L-valine degradation in Bradyrhizobium nitroreducens

Class: Amino-acid degradation. Proteins placed by automatic annotation (unreviewed entries).

Member: 3-hydroxyisobutyrate dehydrogenase (EC 1.1.1.31). Genes: TSA1_35655 (A0A2M6ULJ1)
  3-hydroxy-2-methylpropanoate + NAD(+) = 2-methyl-3-oxopropanoate + NADH + H(+) [RHEA:17681]
